oxidized GTP and dGTP detoxification

Organism: Beta vulgaris subsp. vulgaris
Source: SugarbeetCyc enzyme list, placed on PMN pathways by enzyme name (computationally predicted pathway/genome database)

Identifier: PWY-6502
Synonyms: oxidized GTP and dGTP detoxification I; oxidized guanosine triphosphate and deoxyguanosine triphosphate detoxification I; 8-oxo-7,8-dihydro-guanosine-triphosphate and 8-oxo-7,8-dihydro-deoxyguanosine-triphosphate I
Pathway class: Metabolic Clusters; 8-oxo-GTP and 8-oxo-dGTP Detoxification
Evidence in the reference record: experimental

Summary (from the reference record of this pathway):
General background Maintenance of genomic and transcriptomic integrity is a vital goal of all organisms. Cells are often subjected to reactive oxygen species (ROS), such as hydroxyl radical, that can arise from due to oxidative stress, ionizing radiation, and certain aspects of normal cellular metabolism. These ROS can modify nucletide bases and cause problems during DNA replication and RNA transcription. This damage can occur on free nucleotides or in the context of DNA or RNA macromolecules. Organisms have evolved several strategies for trying to combat the damage that can be caused by oxidative stress, including this pathway that is involved in eliminating a source of potentially mutagenic nucleotides before they can be used for DNA replication or mRNA transcription. Oxidation of the free GTP and dGTP can occur spontaneously in cells when a hydroxyl radical attacks the C8 position of the purine base guanine [PMID 16863995]. If the 8-oxo-7,8-dihydro-2'-dGTP is incorporated into DNA, it can mispair with a C or an A and lead to G:C ->T:A or A:T -> C:G transversions respectively, although the A:T to C:G transversion seems to be more common in vivo ([PMID 1309939]). Similarly, an 8-oxo-7,8-dihydro-2'-GTP can be incorrectly incorporated opposite an adenosine residue during RNA transcription [PMID 17804481]. To prevent these errors, a Nudix hydrolase acts to remove a pyrophophate group from the oxidized nucelotides, thus, rendering them incompetent for incorporation into DNA or RNA. It is important to note that there is evidence from humans that 8-oxo-7,8-dihydro-2'-dGMP cannot be re-phosphorylated by the guanylate kinase enzyme [PMID 7819228]. Oxidized (d)GTP appears to be a potentially major source of genetic lesions. Both mutant E.coli and eukaryotes show marked increases in DNA and RNA errors when this pathway is blocked. And the errors caused by the failure of this pathway may be linked to cancer and other DNA-damage related diseases [PMID 1309939, 17804481]. About this pathway The ROS-induced steps shown in this pathway occur spontaneously. The subsequent de-toxification of the damaged free nucleotides is carried out by the members of the Nudix family of hydrolases. MutT from E.coli was the first characterized protein shown to have this protective pyrophosphatase activity [PMID 9311918]. Homologs of this protein have been functionally characterized in species as distantly related as humans [PMID 1332067], the yeast S. cerevisiae [PMID 15475388], and Arabidopsis plants [PMID 15878881, 17804481] suggesting that this is a widely conserved pathway for preventing genomic and transcriptomic errors in the presence of ROS. In humans, 8-oxo-dGMP is further degraded to 8-oxo-deoxyguanosine which can exit through the cell membrane, and end up in the urine where it is used as a diagnostic measurement of oxidative stress [PMID 7819228]. It is unclear what downstream steps are used to remove or recycle 8-oxo-GMP or 8-oxo-dGMP in other organisms.

Reaction steps:
1. GTP + 2 hydroxyl radical => 8-oxo-GTP + H2O (RXN-11409; spontaneous)
2. 8-oxo-GTP + H2O => H+ + 8-oxo-GMP + diphosphate (EC 3.6.1.55; RXN-11397)
   no enzyme is linked to this step in the database
3. dGTP + 2 hydroxyl radical => 8-oxo-dGTP + H2O (RXN-11410; spontaneous)
4. 8-oxo-dGTP + H2O => H+ + 8-oxo-dGMP + diphosphate (EC 3.6.1.55; RXN-11396)
   enzyme: 8-oxo-dGTP diphosphatase, encoded by BV4_097590_GGIY, BV6_141110_YCIM

Genes (2): BV4_097590_GGIY, BV6_141110_YCIM
